Pentose phosphate pathway - Leptospira cinconiae
KEGG pathway lcin00030
Organism: Leptospira cinconiae (Prokaryotes > Bacteria > Spirochaetota > Leptospira)
Genes are placed on KEGG's reference pathway by orthology. The organism may not use every step.
Only part of this genome's gene assignments is listed here.
Class: Metabolism > Carbohydrate metabolism

Pentose phosphate pathway, non-oxidative phase, fructose-6P => ribose-5P (module M00007, complete in this genome)
1. D-Fructose 6-phosphate + D-Glyceraldehyde 3-phosphate <=> D-Erythrose 4-phosphate + D-Xylulose 5-phosphate. Reaction R01067.
2. D-Erythrose 4-phosphate + D-Fructose 6-phosphate <=> Sedoheptulose 7-phosphate + D-Glyceraldehyde 3-phosphate. Sedoheptulose 7-phosphate + D-Glyceraldehyde 3-phosphate <=> D-Erythrose 4-phosphate + D-Fructose 6-phosphate (R08575, EC 2.2.1.2). Catalysed by transaldolase: fsa (AB3N61_09550).
3. Sedoheptulose 7-phosphate + D-Glyceraldehyde 3-phosphate <=> D-Ribose 5-phosphate + D-Xylulose 5-phosphate. Reaction R01641.
4. D-Xylulose 5-phosphate <=> D-Ribulose 5-phosphate. D-Ribulose 5-phosphate <=> D-Xylulose 5-phosphate (R01529, EC 5.1.3.1). Catalysed by ribulose-phosphate 3-epimerase: rpe (AB3N61_08855).
5. D-Ribulose 5-phosphate <=> D-Ribose 5-phosphate. D-Ribose 5-phosphate <=> D-Ribulose 5-phosphate (R01056, EC 5.3.1.6). Catalysed by ribose 5-phosphate isomerase B: rpiB (AB3N61_15885).

Further reactions
* D-Fructose 1,6-bisphosphate => D-Fructose 6-phosphate. D-Fructose 1,6-bisphosphate + H2O <=> D-Fructose 6-phosphate + Orthophosphate (R00762, EC 3.1.3.11). Catalysed by fructose-1,6-bisphosphatase I: fbp (AB3N61_08545).

Modules complete in this genome
* Pentose phosphate pathway, non-oxidative phase, fructose-6P => ribose-5P (M00007)
